Voltage gated Potassium channels

Organism: Rattus norvegicus
Source: Reactome R-RNO-1296072; GO: potassium ion transmembrane transport (GO:0071805)

Inferred computationally, by protein orthology, from the curated human pathway; names of forms and residue numbers follow that pathway's proteins.

Evidence (PubMed): 18446619, 20393197

Parent pathway: Potassium Channels

Steps:

Step 1: Activation of voltage gated Potassium channels
Reaction: K+ [cytosol] => K+ [extracellular region]
Catalysed by: Octamer of Voltage gated K+ channels [plasma membrane], voltage-gated potassium channel activity
Where:
  Octamer of Voltage gated K+ channels = complex of 4 Voltage gated potassium channel subunits Kv1-12, 4 Voltage-gated K+ channel beta subunits
  Voltage gated potassium channel subunits Kv1-12 = any of Kv1 subunits of voltage gated potassium channels, Kv10 subunits of voltage gated potassium channels, Kv11 subunits of voltage gated potassium channels, Kv12 subunit of voltage gated potassium channels, Kv2 subunits of voltage gated potassium channels, Kv3 subunits of voltage gated potassium channels, KCND1,2,3, Kv6 subunits of voltage gated potassium channels, Kv7 subunits of voltage gated potassium channels, Kv8 subunits of voltage gated potassium channels, Kv9 subunits of voltage gated potassium channels, KCNF1
  Kv1 subunits of voltage gated potassium channels = any of KCNA1, KCNA10, KCNA2, KCNA3, KCNA4, KCNA5, KCNA6, KCNA7
  Kv10 subunits of voltage gated potassium channels = any of KCNH5, KCNH1
  Kv11 subunits of voltage gated potassium channels = any of KCNH2, KCNH6, KCNH7
  Kv12 subunit of voltage gated potassium channels = any of KCNH3, KCNH4, KCNH8
  Kv2 subunits of voltage gated potassium channels = any of KCNB1, KCNB2
  Kv3 subunits of voltage gated potassium channels = any of KCNC1, KCNC2, KCNC3, KCNC4
  KCND1,2,3 = any of KCND1, KCND2, KCND3
  Kv6 subunits of voltage gated potassium channels = any of KCNG1, KCNG2, KCNG3, KCNG4
  Kv7 subunits of voltage gated potassium channels = any of KCNQ1, KCNQ5
  Kv8 subunits of voltage gated potassium channels = any of KCNV1, KCNV2
  Kv9 subunits of voltage gated potassium channels = any of KCNS1, KCNS2, KCNS3
  Voltage-gated K+ channel beta subunits = any of KCNAB2, KCNAB3, KCNAB1
Evidence (PubMed): 21231794, 20393197

Participating genes (40): Kcna1, Kcna10, Kcna2, Kcna3, Kcna4, Kcna5, Kcna6, Kcna7, Kcnab1, Kcnab2, Kcnab3, Kcnb1, Kcnb2, Kcnc1, Kcnc2, Kcnc3, Kcnc4, Kcnd1, Kcnd2, Kcnd3, Kcnf1, Kcng1, Kcng2, Kcng3, Kcng4, Kcnh1, Kcnh2, Kcnh3, Kcnh4, Kcnh5, Kcnh6, Kcnh7, Kcnh8, Kcnq1, Kcnq5, Kcns1, Kcns2, Kcns3, Kcnv1, Kcnv2